One subsystem of AGORA2 Treponema vincentii F0403, a genome-scale metabolic model of Treponema vincentii F0403, version 2.01: 29 reactions.

1. 3-Deoxy-D-manno-octulosonate synthase, EC 4.1.2.23
   D-Arabinose + Pyruvate => 3-Deoxy-D-manno-2-octulosonate  (cytosol)

2. 3-deoxy-manno-octulosonate cytidylyltransferase, EC 2.7.7.38
   CTP + 3-Deoxy-D-manno-2-octulosonate => CMP-3-deoxy-D-manno-octulosonate + Diphosphate  (cytosol)

3. 3-deoxy-D-manno-octulosonic acid transferase, EC 2.4.99.13
   CMP-3-deoxy-D-manno-octulosonate + KDO-lipid IV(A) <=> CMP + H+ + KDO(2)-lipid IV(A)  (cytosol)

4. Endotoxin Synthesis (lauroyl transferase), EC 2.3.1.-
   Dodecanoyl-ACP (n-C12:0ACP) + KDO(2)-lipid IV(A) => acyl carrier protein + KDO(2)-lipid IV(A) with laurate  (cytosol)

5. Endotoxin Synthesis (myristoyl transferase), EC 2.3.1.-
   KDO(2)-lipid IV(A) with laurate + Myristoyl-ACP (n-C14:0ACP) => acyl carrier protein + KDO(2)-lipid (A)  (cytosol)

6. heptosyltransferase I (LPS core synthesis), EC 2.4.1.-
   ADP-L-glycero-D-manno-heptose + KDO(2)-lipid (A) => ADP + H+ + heptosyl-kdo2-lipidA  (cytosol)

7. heptosyltransferase II (LPS core synthesis), EC 2.4.1.-
   ADP-L-glycero-D-manno-heptose + heptosyl-kdo2-lipidA => ADP + H+ + heptosyl-heptosyl-kdo2-lipidA  (cytosol)

8. LPS heptose kinase I (LPS core synthesis), EC 2.7.1.166
   ATP + heptosyl-heptosyl-kdo2-lipidA => ADP + H+ + phospho-heptosyl-heptosyl-kdo2-lipidA  (cytosol)

9. heptosyltransferase III (LPS core synthesis), EC 2.4.1.-
   ADP-L-glycero-D-manno-heptose + phospho-heptosyl-heptosyl-kdo2-lipidA => ADP + H+ + heptosyl-phospho-heptosyl-heptosyl-kdo2-lipidA  (cytosol)

10. LPS heptose kinase II (LPS core synthesis), EC 2.7.1.167
   ATP + heptosyl-phospho-heptosyl-heptosyl-kdo2-lipidA => ADP + H+ + phospho-heptosyl-phospho-heptosyl-heptosyl-kdo2-lipidA  (cytosol)

11. 3-deoxy-D-manno-octulosonic acid transferase III (LPS core biosynthesis), EC 2.4.99.12
   CMP-3-deoxy-D-manno-octulosonate + phospho-heptosyl-phospho-heptosyl-heptosyl-kdo2-lipidA => CMP + H+ + kdo-phospho-heptosyl-phospho-heptosyl-heptosyl-kdo2-lipidA  (cytosol)

12. rhamnosyltransferase I (LPS core biosynthesis), EC 2.4.1.-
   dTDP-L-rhamnose + kdo-phospho-heptosyl-phospho-heptosyl-heptosyl-kdo2-lipidA => dTDP + H+ + inner core oligosaccharide lipid A (E coli)  (cytosol)

13. glucosyltransferase I (LPS core synthesis), EC 2.4.1.-
   inner core oligosaccharide lipid A (E coli) + UDPglucose => glucosyl-inner core oligosaccharide lipid A + H+ + UDP  (cytosol)

14. galactosyltransferase I (LPS core synthesis), EC 2.4.1.-
   glucosyl-inner core oligosaccharide lipid A + UDPglucose => galactosyl-glucosyl-inner core oligosaccharide lipid A + H+ + UDP  (cytosol)

15. glucosyltransferase II (LPS core synthesis), EC 2.4.1.-
   galactosyl-glucosyl-inner core oligosaccharide lipid A + UDPglucose => glucosyl-galactosyl-glucosyl-inner core oligosaccharide lipid A + H+ + UDP  (cytosol)

16. glucosyltransferase III (LPS core synthesis), EC 2.4.1.-
   glucosyl-galactosyl-glucosyl-inner core oligosaccharide lipid A + UDPglucose => glucosyl-glucosyl-galactosyl-glucosyl-inner core oligosaccharide lipid A + H+ + UDP  (cytosol)

17. heptosyltransferase IV (LPS core synthesis), EC 2.4.1.56
   ADP-L-glycero-D-manno-heptose + glucosyl-glucosyl-galactosyl-glucosyl-inner core oligosaccharide lipid A => ADP + core oligosaccharide lipid A + H+  (cytosol)

18. 3-deoxy-D-manno-octulosonic acid transferase, EC 2.4.99.12
   CMP-3-deoxy-D-manno-octulosonate + 2,3,23-Tetrakis(beta-hydroxymyristoyl)-D-glucosaminyl-1,6-beta-D-glucosamine 1,4-bisphosphate => CMP + H+ + KDO-lipid IV(A)  (cytosol)

19. sedoheptulose 7-phosphate isomerase (reversible), EC 5.3.1.-
   Sedoheptulose 7-phosphate <=> D-Glycero-D-manno-heptose 7-phosphate  (cytosol)

20. D-glycero-D-manno-heptose 7-phosphate kinase, EC 2.7.1.167, 2.7.7.70
   ATP + D-Glycero-D-manno-heptose 7-phosphate => ADP + D-Glycero-D-manno-heptose 1,7-bisphosphate + H+  (cytosol)

21. D-glycero-D-manno-heptose 1,7-bisphosphate phosphatase, EC 3.1.3.82, 3.1.3.83
   D-Glycero-D-manno-heptose 1,7-bisphosphate + H2O => D-Glycero-D-manno-heptose 1-phosphate + phosphate  (cytosol)

22. D-glycero-D-manno-hepose 1-phosphate adenyltransferase, EC 2.7.1.167, 2.7.7.70
   ATP + D-Glycero-D-manno-heptose 1-phosphate + H+ => ADP-D-glycero-D-manno-heptose + Diphosphate  (cytosol)

23. ADP-D-glycero-D-manno-heptose epimerase, EC 5.1.3.20
   ADP-D-glycero-D-manno-heptose => ADP-L-glycero-D-manno-heptose  (cytosol)

24. dTDP-4-dehydrorhamnose reductase, reversible, EC 1.1.1.133
   dTDP-4-dehydro-6-deoxy-L-mannose(2-) + H+ + NADPH <=> dTDP-L-rhamnose + NADP+  (cytosol)

25. UDP-3-O-acetylglucosamine deacetylase, EC 3.5.1.108
   H2O + UDP-3-O-(3-hydroxytetradecanoyl)-N-acetylglucosamine => Acetate + UDP-3-O-(3-hydroxytetradecanoyl)-D-glucosamine  (cytosol)

26. UDP-3-O-(3-hydroxymyristoyl)glucosamine acyltransferase, EC 2.3.1.191
   (R)-3-Hydroxytetradecanoyl-[acyl-carrier protein] + UDP-3-O-(3-hydroxytetradecanoyl)-D-glucosamine => acyl carrier protein + H+ + UDP-2,3-bis(3-hydroxytetradecanoyl)glucosamine  (cytosol)

27. Lipid A disaccaride synthase, EC 2.4.1.182
   2,3-Bis(3-hydroxytetradecanoyl)-beta-D-glucosaminyl 1-phosphate + UDP-2,3-bis(3-hydroxytetradecanoyl)glucosamine => H+ + Lipid A Disaccharide + UDP  (cytosol)

28. Tetraacyldisaccharide 4kinase, EC 2.7.1.130
   ATP + Lipid A Disaccharide => ADP + H+ + 2,3,23-Tetrakis(beta-hydroxymyristoyl)-D-glucosaminyl-1,6-beta-D-glucosamine 1,4-bisphosphate  (cytosol)

29. UDP-sugar hydrolase, EC 3.6.1.45
   H2O + UDP-2,3-bis(3-hydroxytetradecanoyl)glucosamine => 2 H+ + 2,3-Bis(3-hydroxytetradecanoyl)-beta-D-glucosaminyl 1-phosphate + UMP  (cytosol)

Subsystem: Lipopolysaccharide biosynthesis